Viral life cycle - HIV-1 - Isosphaera pallida
KEGG pathway ipa03250
Organism: Isosphaera pallida (Prokaryotes > Bacteria > Planctomycetota > Isosphaera)
The steps and any description are KEGG's general ones. This genome's genes are matched to them by orthology.
Class: Genetic Information Processing > Information processing in viruses

## Genes
* Isop_1521: Peptidylprolyl isomerase [K03767; EC 5.2.1.8]
